Cell wall organisation > Casparian strip formation
Arabidopsis thaliana, MapMan bin assignment (MapMan store resource 532)

Identifier: 21.10
Parent bin: Cell wall organisation
Child terms with annotated genes: Cell wall organisation > Casparian strip formation > SCHENGEN (SGN) signal transduction chain (7); Cell wall organisation > Casparian strip formation > regulatory protein (MYB36) (1); Cell wall organisation > Casparian strip formation > regulatory protein (ESB1) (2); Cell wall organisation > Casparian strip formation > lignin polymerization scaffold protein (CASP) (6)

Cell wall organisation > Casparian strip formation > SCHENGEN (SGN) signal transduction chain (7):
AT1G61590, AT2G16385, AT4G34600, GSO1, GSO2, RBOH F, TPST

Cell wall organisation > Casparian strip formation > regulatory protein (MYB36) (1):
- MYB36 (myb domain protein 36)

Cell wall organisation > Casparian strip formation > regulatory protein (ESB1) (2):
AT1G07730, ESB1

Cell wall organisation > Casparian strip formation > lignin polymerization scaffold protein (CASP) (6):
AT1G14160, CASP1, CASP2, CASP3, CASP4, CASP5
